A KEGG organism pathway
Organism: Riemerella columbina (Prokaryotes > Bacteria > Bacteroidota > Riemerella)
The steps and any description are KEGG's general ones. This genome's genes are matched to them by orthology.

## Reaction sequence 1 (genes listed for only part of it)
1) L-Aspartate => 4-Phospho-L-aspartate. ATP + L-Aspartate <=> ADP + 4-Phospho-L-aspartate (R00480, EC 2.7.2.4). Catalysed by aspartate kinase: NYR17_07635.
2) 4-Phospho-L-aspartate => L-Aspartate 4-semialdehyde. L-Aspartate 4-semialdehyde + Orthophosphate + NADP+ <=> 4-Phospho-L-aspartate + NADPH + H+ (R02291, EC 1.2.1.11). Catalysed by aspartate-semialdehyde dehydrogenase: NYR17_08775.
3) L-Aspartate 4-semialdehyde => (2S,4S)-4-Hydroxy-2,3,4,5-tetrahydrodipicolinate. L-Aspartate 4-semialdehyde + Pyruvate <=> (2S,4S)-4-Hydroxy-2,3,4,5-tetrahydrodipicolinate + H2O (R10147, EC 4.3.3.7). Catalysed by 4-hydroxy-tetrahydrodipicolinate synthase: dapA (NYR17_04660).
4) (2S,4S)-4-Hydroxy-2,3,4,5-tetrahydrodipicolinate => 2,3,4,5-Tetrahydrodipicolinate. 2,3,4,5-Tetrahydrodipicolinate + NAD+ + H2O <=> (2S,4S)-4-Hydroxy-2,3,4,5-tetrahydrodipicolinate + NADH + H+ (R04198, EC 1.17.1.8). Catalysed by 4-hydroxy-tetrahydrodipicolinate reductase: dapB (NYR17_03375). Alternatively: 2,3,4,5-Tetrahydrodipicolinate + NADP+ + H2O <=> (2S,4S)-4-Hydroxy-2,3,4,5-tetrahydrodipicolinate + NADPH + H+ (R04199, EC 1.17.1.8). Catalysed by 4-hydroxy-tetrahydrodipicolinate reductase: dapB.
5) 2,3,4,5-Tetrahydrodipicolinate => N-Succinyl-2-L-amino-6-oxoheptanedioate. Succinyl-CoA + 2,3,4,5-Tetrahydrodipicolinate + H2O <=> CoA + N-Succinyl-2-L-amino-6-oxoheptanedioate (R04365, EC 2.3.1.117). Catalysed by 2,3,4,5-tetrahydropyridine-2,6-dicarboxylate N-succinyltransferase: NYR17_07180.
6) N-Succinyl-2-L-amino-6-oxoheptanedioate <=> N-Succinyl-LL-2,6-diaminoheptanedioate. N-Succinyl-LL-2,6-diaminoheptanedioate + 2-Oxoglutarate <=> N-Succinyl-2-L-amino-6-oxoheptanedioate + L-Glutamate (R04475, EC 2.6.1.17). Catalysed by acetylornithine/N-succinyldiaminopimelate aminotransferase: NYR17_08925.
7) N-Succinyl-LL-2,6-diaminoheptanedioate => LL-2,6-Diaminoheptanedioate. Reaction R02734. No gene is listed for this step.
8) LL-2,6-Diaminoheptanedioate <=> meso-2,6-Diaminoheptanedioate (R02735, EC 5.1.1.7). Catalysed by diaminopimelate epimerase: dapF (NYR17_07755).
9) meso-2,6-Diaminoheptanedioate => L-Lysine. meso-2,6-Diaminoheptanedioate <=> L-Lysine + CO2 (R00451, EC 4.1.1.20). Catalysed by diaminopimelate decarboxylase: lysA (NYR17_01315).

## Further reactions
- meso-2,6-Diaminoheptanedioate => UDP-N-acetylmuramoyl-L-alanyl-gamma-D-glutamyl-meso-2,6-diaminopimelate. ATP + UDP-N-acetylmuramoyl-L-alanyl-D-glutamate + meso-2,6-Diaminoheptanedioate <=> ADP + Orthophosphate + UDP-N-acetylmuramoyl-L-alanyl-gamma-D-glutamyl-meso-2,6-diaminopimelate (R02788, EC 6.3.2.13). Catalysed by UDP-N-acetylmuramoyl-L-alanyl-D-glutamate--2,6-diaminopimelate ligase: NYR17_01135.
- UDP-N-acetylmuramoyl-L-alanyl-gamma-D-glutamyl-meso-2,6-diaminopimelate => UDP-N-acetylmuramoyl-L-alanyl-D-glutamyl-6-carboxy-L-lysyl-D-alanyl-D-alanine. ATP + UDP-N-acetylmuramoyl-L-alanyl-gamma-D-glutamyl-meso-2,6-diaminopimelate + D-Alanyl-D-alanine <=> ADP + Orthophosphate + UDP-N-acetylmuramoyl-L-alanyl-D-glutamyl-6-carboxy-L-lysyl-D-alanyl-D-alanine (R04617, EC 6.3.2.10). Catalysed by Alr-MurF fusion protein: NYR17_00850; UDP-N-acetylmuramoyl-tripeptide--D-alanyl-D-alanine ligase: murF (NYR17_05035).

This pathway is Lysine biosynthesis - Riemerella columbina.
KEGG pathway rcl00300
Class: Metabolism > Amino acid metabolism
